Tetrahydrofolate interconversion in Nocardioides daedukensis

Class: One-carbon metabolism. Proteins placed by automatic annotation (unreviewed entries).

Member: glycine hydroxymethyltransferase (EC 2.1.2.1). Genes: glyA (BJ980_000278, A0A7Y9RW43)
  (6R)-5,10-methylene-5,6,7,8-tetrahydrofolate + glycine + H2O = (6S)-5,6,7,8-tetrahydrofolate + L-serine [RHEA:15481]
Member: methylenetetrahydrofolate reductase (NADH) (EC 1.5.1.54); methylenetetrahydrofolate reductase [NAD(P)H] (EC 1.5.1.20). Genes: BJ980_000918 (A0A7Y9S1V9)
  (6S)-5-methyl-5,6,7,8-tetrahydrofolate + NAD(+) = (6R)-5,10-methylene-5,6,7,8-tetrahydrofolate + NADH + H(+) [RHEA:19821]
Member: methylenetetrahydrofolate dehydrogenase (NADP(+)) (EC 1.5.1.5); methenyltetrahydrofolate cyclohydrolase (EC 3.5.4.9). Genes: folD (BJ980_003128, A0A7Y9S1K1)
  (6R)-5,10-methylene-5,6,7,8-tetrahydrofolate + NADP(+) = (6R)-5,10-methenyltetrahydrofolate + NADPH [RHEA:22812]
  (6R)-5,10-methenyltetrahydrofolate + H2O = (6R)-10-formyltetrahydrofolate + H(+) [RHEA:23700]
